Pathway: Propanoate metabolism - Marinobacter similis
KEGG pathway msx00640
Organism: Marinobacter similis (Prokaryotes > Bacteria > other Gammaproteobacteria > Marinobacter)
Projected from a reference pathway through KEGG orthologs, so not all of it need apply to this organism.
Class: Metabolism > Carbohydrate metabolism

## Reactions
  Propenoyl-CoA <=> 3-Hydroxypropionyl-CoA. 3-Hydroxypropionyl-CoA <=> Propenoyl-CoA + H2O (R03045, EC 4.2.1.17). Catalysed by enoyl-CoA hydratase: AU14_15340; 3-hydroxyacyl-CoA dehydrogenase / enoyl-CoA hydratase / 3-hydroxybutyryl-CoA epimerase / enoyl-CoA isomerase: fadB (AU14_02990).
  2-Methylcitrate => (Z)-But-2-ene-1,2,3-tricarboxylate. 2-Methylcitrate <=> (Z)-But-2-ene-1,2,3-tricarboxylate + H2O (R04424, EC 4.2.1.79). Catalysed by 2-methylcitrate dehydratase: prpD (AU14_00970).
  (2S,3R)-3-Hydroxybutane-1,2,3-tricarboxylate <=> Succinate. (2S,3R)-3-Hydroxybutane-1,2,3-tricarboxylate <=> Pyruvate + Succinate (R00409, EC 4.1.3.30). Catalysed by methylisocitrate lyase: prpB (AU14_00945).
  Propanoyl-CoA <=> Propionyladenylate. Propionyladenylate + CoA <=> AMP + Propanoyl-CoA (R00926, EC 6.2.1.1). Catalysed by acetyl-CoA synthetase: AU14_10280.
  Propionyladenylate <=> Propanoate. ATP + Propanoate <=> Diphosphate + Propionyladenylate (R01354, EC 6.2.1.1). Catalysed by acetyl-CoA synthetase: AU14_10280.
  Propanoyl phosphate <=> Propanoyl-CoA. Propanoyl-CoA + Orthophosphate <=> Propanoyl phosphate + CoA (R00921, EC 2.3.1.8). Catalysed by phosphate acetyltransferase: AU14_03070.
  Enzyme N6-(S-propyldihydrolipoyl)lysine => Enzyme N6-(dihydrolipoyl)lysine + Propanoyl-CoA. Propanoyl-CoA + Enzyme N6-(dihydrolipoyl)lysine <=> CoA + Enzyme N6-(S-propyldihydrolipoyl)lysine (R10998, EC 2.3.1.168). Catalysed by 2-oxoisovalerate dehydrogenase E2 component (dihydrolipoyl transacylase): AU14_02365.
  Enzyme N6-(dihydrolipoyl)lysine => Enzyme N6-(lipoyl)lysine. Enzyme N6-(dihydrolipoyl)lysine + NAD+ <=> Enzyme N6-(lipoyl)lysine + NADH + H+ (R07618, EC 1.8.1.4). Catalysed by dihydrolipoyl dehydrogenase: AU14_08595.
  Propanoate <=> Propanoyl phosphate. ATP + Propanoate <=> ADP + Propanoyl phosphate (R01353, EC 2.7.2.1). Catalysed by acetate kinase: AU14_03065.
  Propenoyl-CoA => Propanoyl-CoA. Propanoyl-CoA + NADP+ <=> Propenoyl-CoA + NADPH + H+ (R00919, EC 1.3.1.-). Catalysed by acrylyl-CoA reductase (NADPH): AU14_01610.
  Acetyl-CoA => Malonyl-CoA. ATP + Acetyl-CoA + HCO3- <=> ADP + Orthophosphate + Malonyl-CoA (R00742, EC 6.4.1.2). Catalysed by acetyl-CoA carboxylase carboxyl transferase subunit alpha: AU14_17180; acetyl-CoA carboxylase biotin carboxyl carrier protein: AU14_18600.
  Succinate <=> Succinyl-CoA. ATP + Succinate + CoA <=> ADP + Orthophosphate + Succinyl-CoA (R00405, EC 6.2.1.5). Catalysed by succinyl-CoA synthetase alpha subunit: AU14_02925; succinyl-CoA synthetase beta subunit: sucC (AU14_02930).
  Glycerone phosphate => Methylglyoxal. Glycerone phosphate <=> Methylglyoxal + Orthophosphate (R01016, EC 4.2.3.3). Catalysed by methylglyoxal synthase: AU14_07710.
  Methylglyoxal => Hydroxyacetone. Methylglyoxal + NADPH + H+ <=> Hydroxyacetone + NADP+ (R02528, EC 1.1.1.-). Catalysed by NADP-dependent alcohol dehydrogenase: AU14_17880.
